Glycine biosynthesis in Vibrio chagasii

Class: Amino-acid biosynthesis. Proteins placed by automatic annotation (unreviewed entries).

Sub-pathway: glycine from L-serine
Step 1 of 1: glycine hydroxymethyltransferase (EC 2.1.2.1). Genes: glyA (BTO10_18355, A0A2S7VGS0), glyA (BTO10_02260, A0A2S7VNC1)
  (6R)-5,10-methylene-5,6,7,8-tetrahydrofolate + glycine + H2O = (6S)-5,6,7,8-tetrahydrofolate + L-serine [RHEA:15481]
